# Lipid metabolism > fatty acid biosynthesis > acetyl-CoA generation > plastidial pyruvate dehydrogenase complex > E1 pyruvate dehydrogenase subcomplex > subunit alpha

Organism: Daucus carota
Source: MapMan bin assignment (PLAZA 5.0)

Genes assigned to this bin (1):
- DCAR_002977

Identifier: 5.1.2.2.1.1
Parent bin: Lipid metabolism > fatty acid biosynthesis > acetyl-CoA generation > plastidial pyruvate dehydrogenase complex > E1 pyruvate dehydrogenase subcomplex
